Carnitine biosynthesis in Mycena indigotica

Class: Amine and polyamine biosynthesis. Proteins placed by automatic annotation (unreviewed entries).

Member: trimethyllysine dioxygenase (EC 1.14.11.8). Genes: MIND_00225000 (A0A8H6T721)
  N(6),N(6),N(6)-trimethyl-L-lysine + 2-oxoglutarate + O2 = (3S)-3-hydroxy-N(6),N(6),N(6)-trimethyl-L-lysine + succinate + CO2 [RHEA:14181]
